ABC transporters - Streptomyces tubbatahanensis
KEGG pathway stub02010
Organism: Streptomyces tubbatahanensis (Prokaryotes > Bacteria > Actinomycetota > Streptomyces)
The steps and any description are KEGG's general ones. This genome's genes are matched to them by orthology.
Class: Environmental Information Processing > Membrane transport

## Interactions and regulation (reference wiring, genes placed by orthology)
- Orthophosphate is linked to the complex of pstB + pstA + pstC + pstS (relation type not given).
- Teichoic acid is linked to the complex of MMF93_28830 [tagH] + MMF93_28825 [tagG] (relation type not given).
- Alkanesulfonate is linked to the complex of MMF93_26330 [ssuB] + MMF93_26325 [ssuC]/MMF93_01905 [ssuC] + MMF93_26335 [ssuA]/MMF93_01895 [ssuA] (relation type not given).
- Hemine is linked to the complex of MMF93_31500 [hrtA]/MMF93_01375 [hrtA] + MMF93_31495 [hrtB]/MMF93_01380 [hrtB] (relation type not given).
- Oleandomycin is linked to the complex of MMF93_33205 [oleC4]/MMF93_09465 [oleC4] + MMF93_33200 [oleC5]/MMF93_00005 [oleC5]/MMF93_09470 [oleC5] (relation type not given).
- Spermidine/Putrescine is linked to the complex of MMF93_24665 [potA] + MMF93_24670 [potB] + MMF93_24675 [potC] + MMF93_24660 [potD] (relation type not given).
- Thiamine is linked to the complex of MMF93_24605 [thiQ] + MMF93_24600 [thiP] + MMF93_24595 [thiB] (relation type not given).
- Molybdate is linked to the complex of MMF93_08055 [modC] + modA (relation type not given).
- L-Glutamate is linked to the complex of MMF93_25105 [gluA]/MMF93_27140 [gluA] + MMF93_25090 [gluD]/MMF93_27155 [gluD] + MMF93_25095 [gluC]/MMF93_27150 [gluC] + MMF93_25100 [gluB]/MMF93_27145 [gluB] (relation type not given).
- 2-Aminoethylphosphonate is linked to the complex of MMF93_12265 [phnV] + MMF93_12275 [phnT] + MMF93_12260 [phnS] + MMF93_12270 [phnU] (relation type not given).
- Maltose/Maltodextrin is linked to ugpC/MMF93_06330 [msmX] (relation type not given).
- Betaine/Choline/L-Proline is linked to the complex of MMF93_05760 [proV]/MMF93_20390 [proV] + MMF93_05755 [proW]/MMF93_20395 [proW] + MMF93_20400 [proX] (relation type not given).
- Betaine/Choline/L-Proline is linked to the complex of MMF93_18590 [opuA] + MMF93_18580 [opuBD]/MMF93_18585 [opuBD] + MMF93_18575 [opuC] (relation type not given).
- Galactose oligosaccharide/Cyclomaltodextrin/Maltodextrin is linked to the complex of ugpC/MMF93_06330 [msmX] + MMF93_09300 [ganQ] + MMF93_09305 [ganP] + MMF93_09310 [cycB] (relation type not given).
- L-Valine/L-Leucine/L-Isoleucine is linked to the complex of MMF93_07860 [livF] + MMF93_07855 [livG] + MMF93_07850 [livM] + MMF93_07845 [livH] + MMF93_07840 [livK] (relation type not given).
- Melibiose/Raffinose/Isomaltotriose is linked to the complex of ugpC/MMF93_06330 [msmX] + MMF93_29500 [msmG]/MMF93_06375 [msmG] + MMF93_29495 [msmF]/MMF93_06370 [msmF] + MMF93_29490 [msmE]/MMF93_06365 [msmE] (relation type not given).
- Mannitol/D-Sorbitol is linked to the complex of ugpC/MMF93_06330 [msmX] + MMF93_30135 [smoG] + MMF93_30140 [smoF] + MMF93_30145 [smoE] (relation type not given).
- D-Methionine is linked to the complex of MMF93_05470 [metN] + MMF93_05460 [metQ] (relation type not given).
- Sucrose/Maltose/alpha,alpha-Trehalose is linked to the complex of MMF93_12975 [aglE] + ugpC/MMF93_06330 [msmX] + MMF93_12985 [aglG] + MMF93_12980 [aglF] (relation type not given).
- Aldotetraouronic acid is linked to the complex of MMF93_02015 [lplC] + MMF93_02020 [lplB] + MMF93_02010 [lplA] (relation type not given).
- Oligopeptide is linked to the complex of MMF93_21600 [oppF]/MMF93_21625 [oppF] + MMF93_21595 [oppD]/MMF93_21620 [oppD] + MMF93_21590 [oppC]/MMF93_21615 [oppC] + MMF93_21585 [oppB]/MMF93_21610 [oppB] + MMF93_21580 [oppA]/MMF93_21605 [oppA] (relation type not given).
- N-Acetyl-D-glucosamine is linked to the complex of MMF93_26060 [ngcG] + MMF93_26055 [ngcF] + ngcE (relation type not given).
- Cellobiose is linked to the complex of ugpC/MMF93_06330 [msmX] + MMF93_02710 [cebG] + MMF93_02705 [cebF] + MMF93_02700 [cebE] (relation type not given).
- Chitobiose is linked to the complex of MMF93_31115 [chiG] + MMF93_31110 [chiF] + MMF93_31105 [chiE] (relation type not given).
- alpha-1,5-L-Arabinobiose/alpha-1,5-L-Arabinotriose/alpha-1,5-L-Arabinotetraose is linked to ugpC/MMF93_06330 [msmX] (relation type not given).
- Chitobiose is linked to the complex of MMF93_22205 [dasC]/MMF93_12635 [dasC] + MMF93_22200 [dasB]/MMF93_12640 [dasB] + MMF93_22195 [dasA]/MMF93_12645 [dasA] + ugpC/MMF93_06330 [msmX] (relation type not given).
- Phospholipid is linked to the complex of MMF93_29355 [mlaF] + MMF93_29360 [mlaE]/MMF93_29365 [mlaE] + MMF93_29370 [mlaD] group (MMF93_29370 [mlaD], MMF93_29375 [mlaD], MMF93_29380 [mlaD], MMF93_29385 [mlaD], MMF93_29390 [mlaD], MMF93_29395 [mlaD]) (relation type not given).
- Coelichelin/Fe-enterobactin is linked to the complex of MMF93_02295 [desE] group (MMF93_02295 [desE], MMF93_06920 [desE], MMF93_02515 [fagD], MMF93_14795 [fagD]) + MMF93_02510 [fepD]/MMF93_06915 [fepD]/MMF93_14780 [fepD] + MMF93_02500 [fepC]/MMF93_06905 [fepC]/MMF93_14790 [fepC] + MMF93_02505 [fepG]/MMF93_06910 [fepG]/MMF93_14785 [fepG] (relation type not given).
- Fe(III)hydroxamate is linked to the complex of MMF93_32680 [fhuD] + MMF93_32675 [fhuB] + MMF93_32685 [fhuC] (relation type not given).
- D-Glucose/D-Mannose is linked to ugpC/MMF93_06330 [msmX] (relation type not given).
- Adenosine/Inosine/Uridine is linked to the complex of MMF93_20680 [bmpA] + MMF93_20695 [nupC] + MMF93_20685 [nupA] + MMF93_20690 [nupB] (relation type not given).
- Zinc cation is linked to the complex of MMF93_10720 [znuC] + MMF93_10725 [znuB] + MMF93_10715 [znuA] (relation type not given).
- D-Xylose is linked to the complex of MMF93_26090 [xylG] + MMF93_26095 [xylH] + MMF93_26085 [xylF] (relation type not given).
- AI-2/D-Ribose/D-Xylose is linked to the complex of MMF93_27520 [rbsA]/MMF93_30215 [rbsA]/MMF93_11920 [rbsA] + MMF93_27525 [rbsC]/MMF93_30210 [rbsC] + MMF93_27530 [rbsB]/MMF93_30205 [rbsB] (relation type not given).
- Cobalt ion is linked to the complex of cbiQ + MMF93_13945 [cbiM] + MMF93_13935 [cbiO] (relation type not given).
- Nickel is linked to the complex of cbiQ + MMF93_13945 [cbiM] + MMF93_13935 [cbiO] (relation type not given).
- Biotin is linked to MMF93_11275 [bioY] (relation type not given).
- Biotin is linked to the complex of MMF93_01145 [ecfT]/MMF93_10135 [ecfT] + MMF93_01140 [ecfA1] + MMF93_11275 [bioY] + MMF93_01135 [ecfA2] (relation type not given).

## Genes
- MMF93_26335: ABC transporter substrate-binding protein [K15553]
- MMF93_01895: aliphatic sulfonate ABC transporter substrate-binding protein [K15553]
- MMF93_26325: ABC transporter permease [K15554]
- MMF93_01905: ABC transporter permease [K15554]
- MMF93_26330: ABC transporter ATP-binding protein [K15555; EC 7.6.2.14]
- modA (MMF93_08050): molybdate ABC transporter substrate-binding protein [K02020]
- MMF93_08055: ABC transporter permease [K02017; EC 7.3.2.5]
- MMF93_24595: thiamine ABC transporter substrate-binding protein [K02064]
- MMF93_24600: iron ABC transporter permease [K02063]
- MMF93_24605: ABC transporter ATP-binding protein [K02062; EC 7.6.2.15]
- MMF93_24660: spermidine/putrescine ABC transporter substrate-binding protein [K11069]
- MMF93_24675: ABC transporter permease [K11070]
- MMF93_24670: ABC transporter permease [K11071]
- MMF93_24665: ABC transporter ATP-binding protein [K11072; EC 7.6.2.11]
- MMF93_12260: 2-aminoethylphosphonate ABC transporter substrate-binding protein [K11081]
- MMF93_12265: ABC transporter permease subunit [K11082]
- MMF93_12270: 2-aminoethylphosphonate ABC transporter permease subunit [K11083]
- MMF93_12275: ABC transporter ATP-binding protein [K11084]
- MMF93_05755: ABC transporter permease/substrate binding protein [K02001]
- MMF93_20400: ABC transporter substrate-binding protein [K02002]
- MMF93_20395: ABC transporter permease subunit [K02001]
- MMF93_05760: glycine betaine/L-proline ABC transporter ATP-binding protein [K02000; EC 7.6.2.9]
- MMF93_20390: glycine betaine/L-proline ABC transporter ATP-binding protein [K02000; EC 7.6.2.9]
- MMF93_18575: ABC transporter substrate-binding protein [K05845]
- MMF93_18580: ABC transporter permease [K05846]
- MMF93_18585: ABC transporter permease [K05846]
- MMF93_18590: betaine/proline/choline family ABC transporter ATP-binding protein [K05847; EC 7.6.2.9]
- MMF93_06330: ABC transporter ATP-binding protein [K10112; EC 7.5.2.-]
- ugpC (MMF93_15105): sn-glycerol-3-phosphate ABC transporter ATP-binding protein UgpC [K10112; EC 7.5.2.-]
- MMF93_09310: extracellular solute-binding protein [K15770]
- MMF93_09305: sugar ABC transporter permease [K15771]
- MMF93_09300: carbohydrate ABC transporter permease [K15772]
- MMF93_29490: extracellular solute-binding protein [K10117]
- MMF93_06365: extracellular solute-binding protein [K10117]
- MMF93_29495: sugar ABC transporter permease [K10118]
- MMF93_06370: sugar ABC transporter permease [K10118]
- MMF93_29500: carbohydrate ABC transporter permease [K10119]
- MMF93_06375: carbohydrate ABC transporter permease [K10119]
- MMF93_30145: sugar ABC transporter substrate-binding protein [K10227]
- MMF93_30140: sugar ABC transporter permease [K10228]
- MMF93_30135: carbohydrate ABC transporter permease [K10229]
- MMF93_12975: ABC transporter substrate-binding protein [K10232]
- MMF93_12980: sugar ABC transporter permease [K10233]
- MMF93_12985: carbohydrate ABC transporter permease [K10234]
- MMF93_02010: extracellular solute-binding protein [K17318]
- MMF93_02020: ABC transporter permease subunit [K17319]
- MMF93_02015: carbohydrate ABC transporter permease [K17320]
- ngcE (MMF93_26050): N-acetylglucosamine/diacetylchitobiose ABC transporter substrate-binding protein [K10200]
- MMF93_26055: sugar ABC transporter permease [K10201]
- MMF93_26060: carbohydrate ABC transporter permease [K10202]
- MMF93_02700: ABC transporter substrate-binding protein [K10240]
- MMF93_02705: sugar ABC transporter permease [K10241]
- MMF93_02710: carbohydrate ABC transporter permease [K10242]
- MMF93_22195: extracellular solute-binding protein [K17329]
- MMF93_12645: extracellular solute-binding protein [K17329]
- MMF93_22200: sugar ABC transporter permease [K17330]
- MMF93_12640: sugar ABC transporter permease [K17330]
- MMF93_22205: carbohydrate ABC transporter permease [K17331]
- MMF93_12635: carbohydrate ABC transporter permease [K17331]
- MMF93_31105: sugar ABC transporter substrate-binding protein [K17244]
- MMF93_31110: sugar ABC transporter permease [K17245]
- MMF93_31115: carbohydrate ABC transporter permease [K17246]
- MMF93_06275: sugar-binding protein [K10546]
- MMF93_06265: sugar ABC transporter permease [K10547]
- MMF93_06270: sugar ABC transporter ATP-binding protein [K10548; EC 7.5.2.-]
- MMF93_29370: MCE family protein [K02067]
- MMF93_29375: MCE family protein [K02067]
- MMF93_29380: MCE family protein [K02067]
- MMF93_29385: MCE family protein [K02067]
- MMF93_29390: MCE family protein [K02067]
- MMF93_29395: MCE family protein [K02067]
- MMF93_29360: ABC transporter permease [K02066]
- MMF93_29365: ABC transporter permease [K02066]
- MMF93_29355: ATP-binding cassette domain-containing protein [K02065]
- MMF93_20680: BMP family ABC transporter substrate-binding protein [K07335]
- MMF93_20690: ABC transporter permease [K23535]
- MMF93_20695: ABC transporter permease [K23536]
- MMF93_20685: ABC transporter ATP-binding protein [K23537]
- MMF93_27530: substrate-binding domain-containing protein [K10439]
- MMF93_30205: ABC transporter substrate-binding protein [K10439]
- MMF93_27525: ABC transporter permease [K10440]
- MMF93_30210: ABC transporter permease [K10440]
- MMF93_27520: sugar ABC transporter ATP-binding protein [K10441; EC 7.5.2.7]
- MMF93_30215: sugar ABC transporter ATP-binding protein [K10441; EC 7.5.2.7]
- MMF93_11920: sugar ABC transporter ATP-binding protein [K10441; EC 7.5.2.7]
- rbsD (MMF93_11935): D-ribose pyranase [K06726; EC 5.4.99.62]
- MMF93_26085: substrate-binding domain-containing protein [K10543]
- MMF93_26095: sugar ABC transporter permease [K10544]
- MMF93_26090: ATP-binding cassette domain-containing protein [K10545; EC 7.5.2.10]
- pstS (MMF93_15490): phosphate ABC transporter substrate-binding protein PstS [K02040]
- pstC (MMF93_15495): phosphate ABC transporter permease subunit PstC [K02037]
- pstA (MMF93_15500): phosphate ABC transporter permease PstA [K02038]
- pstB (MMF93_15505): phosphate ABC transporter ATP-binding protein PstB [K02036; EC 7.3.2.1]
- MMF93_25100: glutamate ABC transporter substrate-binding protein [K10005]
- MMF93_27145: glutamate ABC transporter substrate-binding protein [K10005]
- MMF93_25095: amino acid ABC transporter permease [K10006]
- MMF93_27150: amino acid ABC transporter permease [K10006]
- MMF93_25090: amino acid ABC transporter permease [K10007]
- MMF93_27155: amino acid ABC transporter permease [K10007]
- MMF93_25105: amino acid ABC transporter ATP-binding protein [K10008; EC 7.4.2.1]
- MMF93_27140: amino acid ABC transporter ATP-binding protein [K10008; EC 7.4.2.1]
- MMF93_07840: branched-chain amino acid ABC transporter substrate-binding protein [K01999]
- MMF93_07845: branched-chain amino acid ABC transporter permease [K01997]
- MMF93_07850: branched-chain amino acid ABC transporter permease [K01998]
- MMF93_07855: ABC transporter ATP-binding protein [K01995]
- MMF93_07860: ABC transporter ATP-binding protein [K01996]
- MMF93_05460: MetQ/NlpA family ABC transporter substrate-binding protein [K02073]
- MMF93_05470: ATP-binding cassette domain-containing protein [K02071]
- MMF93_21580: ABC transporter substrate-binding protein [K15580]
- MMF93_21605: ABC transporter substrate-binding protein [K15580]
- MMF93_21585: ABC transporter permease [K15581]
- MMF93_21610: ABC transporter permease [K15581]
- MMF93_21590: ABC transporter permease [K15582]
- MMF93_21615: ABC transporter permease [K15582]
- MMF93_21595: ABC transporter ATP-binding protein [K15583]
- MMF93_21620: ABC transporter ATP-binding protein [K15583]
- MMF93_21600: dipeptide ABC transporter ATP-binding protein [K10823]
- MMF93_21625: dipeptide ABC transporter ATP-binding protein [K10823]
- MMF93_02295: ABC transporter substrate-binding protein [K25287]
- MMF93_06920: ABC transporter substrate-binding protein [K25287]
- MMF93_02515: iron-siderophore ABC transporter substrate-binding protein [K25286]
- MMF93_14795: iron-siderophore ABC transporter substrate-binding protein [K25286]
- MMF93_02510: iron ABC transporter permease [K23186]
- MMF93_06915: iron chelate uptake ABC transporter family permease subunit [K23186]
- MMF93_14780: iron ABC transporter permease [K23186]
- MMF93_02505: iron ABC transporter permease [K23187]
- MMF93_06910: iron chelate uptake ABC transporter family permease subunit [K23187]
- MMF93_14785: iron ABC transporter permease [K23187]
- MMF93_02500: ABC transporter ATP-binding protein [K23188; EC 7.2.2.17, 7.2.2.-]
- MMF93_06905: ABC transporter ATP-binding protein [K23188; EC 7.2.2.17, 7.2.2.-]
- MMF93_14790: ABC transporter ATP-binding protein [K23188; EC 7.2.2.17, 7.2.2.-]
- MMF93_32680: iron-siderophore ABC transporter substrate-binding protein [K23227]
- MMF93_32675: iron ABC transporter permease [K23228]
- MMF93_32685: ABC transporter ATP-binding protein [K10829; EC 7.2.2.16]
- MMF93_10715: metal ABC transporter substrate-binding protein [K09815]
- MMF93_10725: metal ABC transporter permease [K09816]
- MMF93_10720: metal ABC transporter ATP-binding protein [K09817; EC 7.2.2.20]
- MMF93_13945: energy-coupling factor ABC transporter permease [K02007]
- cbiQ (MMF93_13940): cobalt ECF transporter T component CbiQ [K02008]
- MMF93_13935: energy-coupling factor ABC transporter ATP-binding protein [K02006]
- MMF93_11275: biotin transporter BioY [K03523]
- MMF93_01145: energy-coupling factor transporter transmembrane protein EcfT [K16785]
- MMF93_10135: energy-coupling factor transporter transmembrane protein EcfT [K16785]
- MMF93_01140: energy-coupling factor ABC transporter ATP-binding protein [K16786; EC 7.-.-.-]
- MMF93_01135: energy-coupling factor ABC transporter ATP-binding protein [K16787; EC 7.-.-.-]
- MMF93_28825: ABC transporter permease [K09692]
- MMF93_28830: ABC transporter ATP-binding protein [K09693; EC 7.5.2.4]
- MMF93_31495: ABC transporter permease [K09813]
- MMF93_01380: ABC transporter permease [K09813]
- MMF93_31500: ABC transporter ATP-binding protein [K09814; EC 7.6.2.-]
- MMF93_01375: ABC transporter ATP-binding protein [K09814; EC 7.6.2.-]
- MMF93_33200: ABC transporter permease [K18233]
- MMF93_00005: ABC transporter permease [K18233]
- MMF93_09470: ABC transporter permease [K18233]
- MMF93_33205: ATP-binding cassette domain-containing protein [K18232]
- MMF93_09465: ATP-binding cassette domain-containing protein [K18232]
- ftsX (MMF93_12925): permease-like cell division protein FtsX [K09811]
- ftsE (MMF93_12930): cell division ATP-binding protein FtsE [K09812]
- MMF93_04750: ABC transporter ATP-binding protein/permease [K14698; EC 7.-.-.-]
- MMF93_18335: ABC transporter ATP-binding protein/permease [K14698; EC 7.-.-.-]
- MMF93_04745: ABC transporter ATP-binding protein/permease [K14699; EC 7.-.-.-]
- MMF93_18340: ABC transporter ATP-binding protein/permease [K14699; EC 7.-.-.-]
- MMF93_10550: ABC transporter ATP-binding protein/permease [K18887]
- MMF93_10555: ABC transporter ATP-binding protein/permease [K18888]
- cydD (MMF93_16345): thiol reductant ABC exporter subunit CydD [K16014]
- MMF93_00780: TlrC/CarA/OleB/SrmB family ABC-F type ribosomal protection protein [K18230]
- MMF93_15440: ATP-binding cassette domain-containing protein [K18230]
